# Biosynthesis of vancomycin group antibiotics - Alicycliphilus denitrificans BC
KEGG pathway adn01055
Organism: Alicycliphilus denitrificans BC (Prokaryotes > Bacteria > Betaproteobacteria > Alicycliphilus)
Projected from a reference pathway through KEGG orthologs, so not all of it need apply to this organism.
Class: Metabolism > Metabolism of terpenoids and polyketides

[Reactions]
* dTDP-glucose => dTDP-4-oxo-6-deoxy-D-glucose. dTDP-glucose <=> dTDP-4-oxo-6-deoxy-D-glucose + H2O (R06513, EC 4.2.1.46). Catalysed by dTDP-glucose 4,6-dehydratase: Alide_0642.
* (S)-4-Hydroxymandelate => 4-Hydroxyphenylglyoxylate. (S)-4-Hydroxymandelate + Oxygen <=> 4-Hydroxyphenylglyoxylate + Hydrogen peroxide (R06633, EC 1.1.3.46). Catalysed by 4-hydroxymandelate oxidase: Alide_0615.
